A KEGG organism pathway
Organism: Pseudoxanthomonas sp. SE1 (Prokaryotes > Bacteria > other Gammaproteobacteria > Pseudoxanthomonas)
Genes are placed on KEGG's reference pathway by orthology. The organism may not use every step.
Only part of this genome's gene assignments is listed here.

## Reactions
* 3-[(3aS,4S,5R,7aS)-5-Hydroxy-7a-methyl-1-oxooctahydro-1H-inden-4-yl]-3-oxopropanoyl-CoA => Acetyl-CoA + (3aS,4S,5R,7aS)-5-Hydroxy-7a-methyl-1-oxooctahydro-1H-indene-4-carboxyl-CoA. 3-[(3aS,4S,5R,7aS)-5-Hydroxy-7a-methyl-1-oxooctahydro-1H-inden-4-yl]-3-oxopropanoyl-CoA + CoA <=> (3aS,4S,5R,7aS)-5-Hydroxy-7a-methyl-1-oxooctahydro-1H-indene-4-carboxyl-CoA + Acetyl-CoA (R13479, EC 2.3.1.16). Catalysed by acetyl-CoA acyltransferase: OY559_10825.
* 9-Carboxy-6-methyl-3,7-dioxononanoyl-CoA => Acetyl-CoA + 7-Carboxy-4-methyl-5-oxoheptanoyl-CoA. 9-Carboxy-6-methyl-3,7-dioxononanoyl-CoA + CoA <=> 7-Carboxy-4-methyl-5-oxoheptanoyl-CoA + Acetyl-CoA (R13483, EC 2.3.1.16). Catalysed by acetyl-CoA acyltransferase: OY559_10825.
* 3,24-Dioxocholest-4-en-26-oyl-CoA => Propanoyl-CoA + 3-Oxochol-4-en-24-oyl-CoA. 3,24-Dioxocholest-4-en-26-oyl-CoA + CoA <=> 3-Oxochol-4-en-24-oyl-CoA + Propanoyl-CoA (R13467, EC 2.3.1.16). Catalysed by acetyl-CoA acyltransferase: OY559_10825.
* 3,22-Dioxochol-4-en-24-oyl-CoA => Acetyl-CoA + 3-Oxopregnene-20-carboxyl-CoA. 3,22-Dioxochol-4-en-24-oyl-CoA + CoA <=> 3-Oxopregnene-20-carboxyl-CoA + Acetyl-CoA (R13471, EC 2.3.1.16). Catalysed by acetyl-CoA acyltransferase: OY559_10825.

Name of this pathway: Steroid degradation - Pseudoxanthomonas sp. SE1
KEGG pathway psse00984
Class: Metabolism > Xenobiotics biodegradation and metabolism
